Pathway: Arginine biosynthesis - Paraburkholderia graminis
KEGG pathway pgp00220
Organism: Paraburkholderia graminis (Prokaryotes > Bacteria > Betaproteobacteria > Paraburkholderia)
Projected from a reference pathway through KEGG orthologs, so not all of it need apply to this organism.
Class: Metabolism > Amino acid metabolism

[Ornithine biosynthesis, glutamate => ornithine (module M00028, complete in this genome)]
(1) L-Glutamate => N-Acetyl-L-glutamate. Acetyl-CoA + L-Glutamate <=> CoA + N-Acetyl-L-glutamate (R00259, EC 2.3.1.1). Catalysed by glutamate N-acetyltransferase / amino-acid N-acetyltransferase: argJ (CUJ91_15660); amino-acid N-acetyltransferase: CUJ91_11810.
(2) N-Acetyl-L-glutamate => N-Acetyl-L-glutamate 5-phosphate. ATP + N-Acetyl-L-glutamate <=> ADP + N-Acetyl-L-glutamate 5-phosphate (R02649, EC 2.7.2.8). Catalysed by acetylglutamate kinase: argB (CUJ91_00750).
(3) N-Acetyl-L-glutamate 5-phosphate => N-Acetyl-L-glutamate 5-semialdehyde. N-Acetyl-L-glutamate 5-semialdehyde + Orthophosphate + NADP+ <=> N-Acetyl-L-glutamate 5-phosphate + NADPH + H+ (R03443, EC 1.2.1.38). Catalysed by N-acetyl-gamma-glutamyl-phosphate reductase: argC (CUJ91_16820), argC (CUJ91_22215).
(4) N-Acetyl-L-glutamate 5-semialdehyde => N-Acetylornithine. N-Acetylornithine + 2-Oxoglutarate <=> N-Acetyl-L-glutamate 5-semialdehyde + L-Glutamate (R02283, EC 2.6.1.11). Catalysed by acetylornithine/N-succinyldiaminopimelate aminotransferase: CUJ91_14090.
(5) N-Acetylornithine => L-Ornithine. N-Acetylornithine + H2O <=> Acetate + L-Ornithine (R00669, EC 3.5.1.16). Catalysed by acetylornithine deacetylase: argE (CUJ91_05525), argE (CUJ91_08325). Alternatively: N-Acetylornithine + L-Glutamate <=> L-Ornithine + N-Acetyl-L-glutamate (R02282, EC 2.3.1.35). Catalysed by glutamate N-acetyltransferase / amino-acid N-acetyltransferase: argJ.

[Arginine biosynthesis, ornithine => arginine (module M00844, complete in this genome)]
(1) Carbamoyl phosphate + L-Ornithine => L-Citrulline. Carbamoyl phosphate + L-Ornithine <=> Orthophosphate + L-Citrulline (R01398, EC 2.1.3.3). Catalysed by ornithine carbamoyltransferase: argF (CUJ91_14420).
(2) L-Citrulline + L-Aspartate => N-(L-Arginino)succinate. ATP + L-Citrulline + L-Aspartate <=> AMP + Diphosphate + N-(L-Arginino)succinate (R01954, EC 6.3.4.5). Catalysed by argininosuccinate synthase: CUJ91_14425.
(3) N-(L-Arginino)succinate => L-Arginine + Fumarate. N-(L-Arginino)succinate <=> Fumarate + L-Arginine (R01086, EC 4.3.2.1). Catalysed by argininosuccinate lyase: argH (CUJ91_04250).

[Ornithine-ammonia cycle (module M00978, partly present)]
(1) Ammonia => L-Glutamine. ATP + L-Glutamate + Ammonia <=> ADP + Orthophosphate + L-Glutamine (R00253, EC 6.3.1.2). Catalysed by glutamine synthetase: CUJ91_08995, glnA (CUJ91_11765).
(2) L-Glutamine => Carbamoyl phosphate. 2 ATP + L-Glutamine + HCO3- + H2O <=> 2 ADP + Orthophosphate + L-Glutamate + Carbamoyl phosphate (R00575, EC 6.3.5.5). Catalysed by carbamoyl-phosphate synthase large subunit: carB (CUJ91_12760); carbamoyl-phosphate synthase small subunit: CUJ91_12765.
(3) Carbamoyl phosphate => L-Citrulline. Reaction R01398 (argF), as in step 1 of module M00844.
(4) L-Citrulline => N-(L-Arginino)succinate. Reaction R01954 (CUJ91_14425), as in step 2 of module M00844.
(5) N-(L-Arginino)succinate => L-Arginine. Reaction R01086 (argH), as in step 3 of module M00844.
(6) L-Arginine => CO2 + Ammonia. Reaction R13308. No gene is listed for this step.

[Further reactions]
* N-Acetyl-L-citrulline => L-Citrulline. N-Acetyl-L-citrulline + H2O <=> Acetate + L-Citrulline (R09107, EC 3.5.1.16). Catalysed by acetylornithine deacetylase: argE.
* L-Glutamate <=> Ammonia. L-Glutamate + NAD+ + H2O <=> 2-Oxoglutarate + Ammonia + NADH + H+ (R00243, EC 1.4.1.2, 1.4.1.3). Catalysed by glutamate dehydrogenase (NAD(P)+): CUJ91_15200; glutamate dehydrogenase: CUJ91_27345.
* L-Glutamate <=> Ammonia. L-Glutamate + NADP+ + H2O <=> 2-Oxoglutarate + Ammonia + NADPH + H+ (R00248, EC 1.4.1.3). Catalysed by glutamate dehydrogenase (NAD(P)+): CUJ91_15200.
* L-Glutamine => Ammonia. L-Glutamine + H2O <=> L-Glutamate + Ammonia (R00256, EC 3.5.1.2, 6.3.5.5). Catalysed by glutaminase: CUJ91_22430; carbamoyl-phosphate synthase large subunit: carB; carbamoyl-phosphate synthase small subunit: CUJ91_12765.
* Urea <=> Urea-1-carboxylate. ATP + Urea + HCO3- <=> ADP + Orthophosphate + Urea-1-carboxylate (R00774, EC 6.3.4.6). Catalysed by urea/guanidine carboxylase: uca (CUJ91_24575).
* Urea-1-carboxylate => CO2. Urea-1-carboxylate + H2O <=> 2 CO2 + 2 Ammonia (R00005, EC 3.5.1.54). Catalysed by allophanate hydrolase: atzF (CUJ91_24580).
* Urea => Ammonia + HCO3-. Urea + 2 H2O <=> HCO3- + 2 Ammonia (R13420, EC 3.5.1.5). Catalysed by urease subunit alpha: ureC (CUJ91_03690); urease subunit beta: CUJ91_03695; urease subunit gamma: ureA (CUJ91_03700).
* 2-Oxoglutarate => L-Glutamate. L-Alanine + 2-Oxoglutarate <=> Pyruvate + L-Glutamate (R00258, EC 2.6.1.2). Catalysed by alanine-synthesizing transaminase: CUJ91_07995.

[Modules complete in this genome]
* Ornithine biosynthesis, glutamate => ornithine (M00028)
* Arginine biosynthesis, ornithine => arginine (M00844)
